Organism: Streptomyces antioxidans. Proteins placed by automatic annotation (unreviewed entries).

Sub-pathway: acetyl-CoA from acetate
Step 1 of 2: acetate kinase (EC 2.7.2.1). Genes: ackA (VT50_0226870, A0A1V4CYZ4)
  acetate + ATP = acetyl phosphate + ADP [RHEA:11352]
Step 2 of 2: phosphate acetyltransferase (EC 2.3.1.8). Genes: VT50_0226875 (A0A1V4CZA9)
  acetyl-CoA + phosphate = acetyl phosphate + CoA [RHEA:19521]

Pathway: acetyl-CoA biosynthesis (metabolic intermediate biosynthesis) in Streptomyces antioxidans.
